Porphyrin metabolism - Halorhodospira halophila
KEGG pathway hha00860
Organism: Halorhodospira halophila (Prokaryotes > Bacteria > other Gammaproteobacteria > Halorhodospira)
The steps and any description are KEGG's general ones. This genome's genes are matched to them by orthology.
Class: Metabolism > Metabolism of cofactors and vitamins

Porphyrins are a group of chemical compounds with the backbone ring structure consisting of four linked pyrrole units. Metal complexes of porphyrins, as well as those of corrinoids with the one-carbon shorter ring structure, play important biological roles. They include iron-containing heme, magnesium-containing chlorophyll, nickel-containing coenzyme F430 and cobalt-containing cobamide (such as vitamin B12 coenzyme) as shown in this map.

## Heme biosynthesis, plants and bacteria, glutamate => heme (module M00121, complete in this genome)
1. L-Glutamate => L-Glutamyl-tRNA(Glu). tRNA(Glu) + L-Glutamate + ATP <=> L-Glutamyl-tRNA(Glu) + Diphosphate + AMP (R05578, EC 6.1.1.17). Catalysed by glutamyl-tRNA synthetase: Hhal_1274.
2. L-Glutamyl-tRNA(Glu) => (S)-4-Amino-5-oxopentanoate. L-Glutamyl-tRNA(Glu) + NADPH + H+ <=> (S)-4-Amino-5-oxopentanoate + tRNA(Glu) + NADP+ (R04109, EC 1.2.1.70). Catalysed by glutamyl-tRNA reductase: Hhal_0993.
3. (S)-4-Amino-5-oxopentanoate => 5-Aminolevulinate. 5-Aminolevulinate <=> (S)-4-Amino-5-oxopentanoate (R02272, EC 5.4.3.8). Catalysed by glutamate-1-semialdehyde 2,1-aminomutase: Hhal_2011.
4. 5-Aminolevulinate => Porphobilinogen. 2 5-Aminolevulinate <=> Porphobilinogen + 2 H2O (R00036, EC 4.2.1.24). Catalysed by porphobilinogen synthase: Hhal_1051.
5. Porphobilinogen => Hydroxymethylbilane. 4 Porphobilinogen + H2O <=> Hydroxymethylbilane + 4 Ammonia (R00084, EC 2.5.1.61). Catalysed by hydroxymethylbilane synthase: Hhal_1025.
6. Hydroxymethylbilane => Uroporphyrinogen III. Hydroxymethylbilane <=> Uroporphyrinogen III + H2O (R03165, EC 4.2.1.75). Catalysed by uroporphyrinogen-III synthase: Hhal_1026.
7. Uroporphyrinogen III => Coproporphyrinogen III. Uroporphyrinogen III <=> Coproporphyrinogen III + 4 CO2 (R03197, EC 4.1.1.37). Catalysed by uroporphyrinogen decarboxylase: Hhal_1058.
8. Coproporphyrinogen III => Protoporphyrinogen IX. Coproporphyrinogen III + Oxygen <=> Protoporphyrinogen IX + 2 CO2 + 2 H2O (R03220, EC 1.3.3.3). Catalysed by coproporphyrinogen III oxidase: Hhal_2320. Alternatively: Coproporphyrinogen III + 2 S-Adenosyl-L-methionine <=> Protoporphyrinogen IX + 2 CO2 + 2 L-Methionine + 2 5'-Deoxyadenosine (R06895, EC 1.3.98.3). Catalysed by oxygen-independent coproporphyrinogen III oxidase: Hhal_0019.
9. Protoporphyrinogen IX => Protoporphyrin. Protoporphyrinogen IX + 3 Acceptor <=> Protoporphyrin + 3 Reduced acceptor (R12605, EC 1.3.99.-). Catalysed by protoporphyrinogen IX oxidase: Hhal_0881.
10. Protoporphyrin => Heme. Protoporphyrin + Fe2+ <=> Heme + 2 H+ (R00310, EC 4.98.1.1). Catalysed by protoporphyrin/coproporphyrin ferrochelatase: Hhal_0819.

## Cobalamin biosynthesis, cobyrinate a,c-diamide => cobalamin (module M00122, complete in this genome)
1. Cob(II)yrinate a,c diamide => Adenosyl cobyrinate a,c diamide. 2 ATP + 2 Cob(II)yrinate a,c diamide + [Reduced NADPH---hemoprotein reductase] <=> 2 Triphosphate + 2 Adenosyl cobyrinate a,c diamide + [Oxidized NADPH---hemoprotein reductase] (R12184, EC 2.5.1.17). Catalysed by cob(I)alamin adenosyltransferase: Hhal_1925; cob(I)alamin adenosyltransferase: Hhal_1908.
2. Adenosyl cobyrinate a,c diamide => Adenosyl cobyrinate hexaamide. Adenosyl cobyrinate a,c diamide + 4 L-Glutamine + 4 ATP + 4 H2O <=> Adenosyl cobyrinate hexaamide + 4 L-Glutamate + 4 Orthophosphate + 4 ADP (R05225, EC 6.3.5.10). Catalysed by adenosylcobyric acid synthase: Hhal_1907.
3. Adenosyl cobyrinate hexaamide => Adenosyl cobinamide. ATP + Adenosyl cobyrinate hexaamide + (R)-1-Aminopropan-2-ol <=> ADP + Orthophosphate + Adenosyl cobinamide (R07302, EC 6.3.1.10). Catalysed by cobalamin biosynthesis protein CobC: Hhal_1858; adenosylcobinamide-phosphate synthase: Hhal_1857.
4. Adenosyl cobinamide => Adenosyl cobinamide phosphate. Adenosyl cobinamide + ATP <=> Adenosyl cobinamide phosphate + ADP (R05221, EC 2.7.1.156). Catalysed by adenosylcobinamide kinase / adenosylcobinamide-phosphate guanylyltransferase: Hhal_1853. Alternatively: Adenosyl cobinamide + GTP <=> Adenosyl cobinamide phosphate + GDP (R06558, EC 2.7.1.156). Catalysed by adenosylcobinamide kinase / adenosylcobinamide-phosphate guanylyltransferase: Hhal_1853.
  Alternative to steps 3-4: Adenosyl cobyrinate hexaamide => Adenosyl cobinamide phosphate. Adenosyl cobyrinate hexaamide + D-1-Aminopropan-2-ol O-phosphate + ATP <=> Adenosyl cobinamide phosphate + ADP + Orthophosphate (R06529, EC 6.3.1.10). Catalysed by cobalamin biosynthesis protein CobC: Hhal_1858; adenosylcobinamide-phosphate synthase: Hhal_1857.
5. Adenosyl cobinamide phosphate => Adenosine-GDP-cobinamide. Adenosyl cobinamide phosphate + GTP <=> Adenosine-GDP-cobinamide + Diphosphate (R05222, EC 2.7.7.62). Catalysed by adenosylcobinamide kinase / adenosylcobinamide-phosphate guanylyltransferase: Hhal_1853.
6. New starting compound: Dimethylbenzimidazole => N1-(5-Phospho-alpha-D-ribosyl)-5,6-dimethylbenzimidazole. Nicotinate D-ribonucleotide + Dimethylbenzimidazole <=> Nicotinate + N1-(5-Phospho-alpha-D-ribosyl)-5,6-dimethylbenzimidazole + H+ (R04148, EC 2.4.2.21). Catalysed by nicotinate-nucleotide--dimethylbenzimidazole phosphoribosyltransferase: Hhal_1854.
7. N1-(5-Phospho-alpha-D-ribosyl)-5,6-dimethylbenzimidazole => alpha-Ribazole. N1-(5-Phospho-alpha-D-ribosyl)-5,6-dimethylbenzimidazole + H2O <=> alpha-Ribazole + Orthophosphate (R04594, EC 3.1.3.73). Catalysed by alpha-ribazole phosphatase: Hhal_1855.
8. Adenosine-GDP-cobinamide + alpha-Ribazole => Cobamide coenzyme. Cobamide coenzyme + GMP <=> Adenosine-GDP-cobinamide + alpha-Ribazole (R05223, EC 2.7.8.26). Catalysed by adenosylcobinamide-GDP ribazoletransferase: Hhal_1856.

## Siroheme biosynthesis, glutamyl-tRNA => siroheme (module M00846, complete in this genome)
1. L-Glutamyl-tRNA(Glu) => (S)-4-Amino-5-oxopentanoate. Reaction R04109 (Hhal_0993), as in step 2 of module M00121.
2. (S)-4-Amino-5-oxopentanoate => 5-Aminolevulinate. Reaction R02272 (Hhal_2011), as in step 3 of module M00121.
3. 5-Aminolevulinate => Porphobilinogen. Reaction R00036 (Hhal_1051), as in step 4 of module M00121.
4. Porphobilinogen => Hydroxymethylbilane. Reaction R00084 (Hhal_1025), as in step 5 of module M00121.
5. Hydroxymethylbilane => Uroporphyrinogen III. Reaction R03165 (Hhal_1026), as in step 6 of module M00121.
6. Uroporphyrinogen III => Precorrin 2. 2 S-Adenosyl-L-methionine + Uroporphyrinogen III <=> 2 S-Adenosyl-L-homocysteine + Precorrin 2 (R03194, EC 2.1.1.107). Catalysed by uroporphyrin-III C-methyltransferase / precorrin-2 dehydrogenase / sirohydrochlorin ferrochelatase: Hhal_1343, Hhal_1933; uroporphyrin-III C-methyltransferase: Hhal_1027.
7. Precorrin 2 => Sirohydrochlorin. Precorrin 2 + NAD+ <=> Sirohydrochlorin + NADH + H+ (R03947, EC 1.3.1.76). Catalysed by uroporphyrin-III C-methyltransferase / precorrin-2 dehydrogenase / sirohydrochlorin ferrochelatase: Hhal_1343, Hhal_1933.
8. Sirohydrochlorin => Siroheme. Siroheme + 2 H+ <=> Fe2+ + Sirohydrochlorin (R02864, EC 4.99.1.4). Catalysed by uroporphyrin-III C-methyltransferase / precorrin-2 dehydrogenase / sirohydrochlorin ferrochelatase: Hhal_1343, Hhal_1933.

## Cobalamin biosynthesis, anaerobic, uroporphyrinogen III => sirohydrochlorin => cobyrinate a,c-diamide (module M00924, partly present)
1. Uroporphyrinogen III => Precorrin 2. Reaction R03194 (Hhal_1343, Hhal_1933, Hhal_1027), as in step 6 of module M00846.
2. Precorrin 2 => Sirohydrochlorin. Reaction R03947 (Hhal_1343, Hhal_1933), as in step 7 of module M00846.
3. Sirohydrochlorin => Cobalt-sirohydrochlorin. Sirohydrochlorin + Cobalt ion <=> Cobalt-sirohydrochlorin + 2 H+ (R05807, EC 4.99.1.3). Catalysed by sirohydrochlorin cobaltochelatase: Hhal_1350.
4. Cobalt-sirohydrochlorin => Cobalt-factor III. Cobalt-sirohydrochlorin + S-Adenosyl-L-methionine <=> Cobalt-factor III + S-Adenosyl-L-homocysteine (R05808, EC 2.1.1.151). Catalysed by precorrin-2/cobalt-factor-2 C20-methyltransferase: Hhal_1347.
5. Cobalt-factor III => Cobalt-precorrin 4. S-Adenosyl-L-methionine + Cobalt-factor III + Reduced acceptor <=> S-Adenosyl-L-homocysteine + Cobalt-precorrin 4 + Acceptor (R11580, EC 2.1.1.272). Catalysed by precorrin-3B C17-methyltransferase / cobalt-factor III methyltransferase: Hhal_1344.
6. Cobalt-precorrin 4 => Cobalt-precorrin 5A. Cobalt-precorrin 4 + S-Adenosyl-L-methionine <=> Cobalt-precorrin 5A + S-Adenosyl-L-homocysteine (R05810, EC 2.1.1.271). Catalysed by precorrin-4/cobalt-precorrin-4 C11-methyltransferase: Hhal_1351.
7. Cobalt-precorrin 5A => Cobalt-precorrin 5B. Cobalt-precorrin 5A + H2O <=> Cobalt-precorrin 5B + Acetaldehyde (R07772, EC 3.7.1.12). Catalysed by cobalt-precorrin 5A hydrolase: Hhal_1346, Hhal_1345.
8. Cobalt-precorrin 5B => Cobalt-precorrin 6. Cobalt-precorrin 5B + S-Adenosyl-L-methionine <=> Cobalt-precorrin 6 + S-Adenosyl-L-homocysteine (R07773, EC 2.1.1.195). Catalysed by cobalt-precorrin-5B (C1)-methyltransferase: Hhal_1929.
9. Cobalt-precorrin 6 => Cobalt-dihydro-precorrin 6. Cobalt-precorrin 6 + NADH + H+ <=> Cobalt-dihydro-precorrin 6 + NAD+ (R05812, EC 1.3.1.106). Catalysed by precorrin-6A/cobalt-precorrin-6A reductase: Hhal_1927.
10. Cobalt-dihydro-precorrin 6 => Cobalt-precorrin 7. Cobalt-dihydro-precorrin 6 + S-Adenosyl-L-methionine <=> Cobalt-precorrin 7 + S-Adenosyl-L-homocysteine + CO2 (R07774, EC 2.1.1.196). Catalysed by precorrin-6B C5,15-methyltransferase / cobalt-precorrin-6B C5,C15-methyltransferase: Hhal_1348.
11. Cobalt-precorrin 7 => Cobalt-precorrin 8. Cobalt-precorrin 7 + S-Adenosyl-L-methionine <=> Cobalt-precorrin 8 + S-Adenosyl-L-homocysteine (R07775, EC 2.1.1.289). Catalysed by precorrin-6B C5,15-methyltransferase / cobalt-precorrin-6B C5,C15-methyltransferase: Hhal_1348.
12. Cobalt-precorrin 8 <=> Cobyrinate (R05814, EC 5.4.99.60). Catalysed by precorrin-8X/cobalt-precorrin-8 methylmutase: Hhal_1349.
13. Cobyrinate => Cob(II)yrinate a,c diamide. Cobyrinate + 2 L-Glutamine + 2 ATP + 2 H2O <=> Cob(II)yrinate a,c diamide + 2 L-Glutamate + 2 ADP + 2 Orthophosphate (R05815, EC 6.3.5.11). Catalysed by cobyrinic acid a,c-diamide synthase: Hhal_1909, Hhal_1963.

## Cobalamin biosynthesis, aerobic, uroporphyrinogen III => precorrin 2 => cobyrinate a,c-diamide (module M00925, partly present)
1. Uroporphyrinogen III => Precorrin 2. Reaction R03194 (Hhal_1343, Hhal_1933, Hhal_1027), as in step 6 of module M00846.
2. Precorrin 2 => Precorrin 3A. S-Adenosyl-L-methionine + Precorrin 2 <=> S-Adenosyl-L-homocysteine + Precorrin 3A + H+ (R03948, EC 2.1.1.130). Catalysed by precorrin-2/cobalt-factor-2 C20-methyltransferase: Hhal_1347.
3. Precorrin 3A => Precorrin 3B. Reaction R05217. No gene is listed for this step.
4. Precorrin 3B => Precorrin 4. S-Adenosyl-L-methionine + Precorrin 3B <=> S-Adenosyl-L-homocysteine + Precorrin 4 (R05180, EC 2.1.1.131). Catalysed by precorrin-3B C17-methyltransferase / cobalt-factor III methyltransferase: Hhal_1344.
5. Precorrin 4 => Precorrin 5. S-Adenosyl-L-methionine + Precorrin 4 <=> S-Adenosyl-L-homocysteine + Precorrin 5 (R05181, EC 2.1.1.133). Catalysed by precorrin-4/cobalt-precorrin-4 C11-methyltransferase: Hhal_1351.
6. Precorrin 5 => Precorrin 6X. Reaction R05219. No gene is listed for this step.
7. Precorrin 6X => Precorrin 6Y. Precorrin 6Y + NADP+ <=> Precorrin 6X + NADPH + H+ (R05150, EC 1.3.1.54). Catalysed by precorrin-6A/cobalt-precorrin-6A reductase: Hhal_1927.
8. Precorrin 6Y => Precorrin 8X. 2 S-Adenosyl-L-methionine + Precorrin 6Y <=> 2 S-Adenosyl-L-homocysteine + Precorrin 8X + CO2 (R05149, EC 2.1.1.132). Catalysed by precorrin-6B C5,15-methyltransferase / cobalt-precorrin-6B C5,C15-methyltransferase: Hhal_1348.
9. Precorrin 8X <=> Hydrogenobyrinate (R05177, EC 5.4.99.61). Catalysed by precorrin-8X/cobalt-precorrin-8 methylmutase: Hhal_1349.
10. Hydrogenobyrinate => Hydrogenobyrinate a,c diamide. Hydrogenobyrinate + 2 L-Glutamine + 2 ATP + 2 H2O <=> Hydrogenobyrinate a,c diamide + 2 Orthophosphate + 2 L-Glutamate + 2 ADP (R05224, EC 6.3.5.9). Catalysed by cobyrinic acid a,c-diamide synthase: Hhal_1909, Hhal_1963.
11. Hydrogenobyrinate a,c diamide => Cob(II)yrinate a,c diamide. Reaction R05227. No gene is listed for this step.

## Further reactions
  Coproporphyrin III => Fe-coproporphyrin III. Fe-coproporphyrin III + 2 H+ <=> Coproporphyrin III + Fe2+ (R11329, EC 4.99.1.9). Catalysed by protoporphyrin/coproporphyrin ferrochelatase: Hhal_0819.
  Cob(I)yrinate a,c diamide => Adenosyl cobyrinate a,c diamide. Cob(I)yrinate a,c diamide + ATP <=> Adenosyl cobyrinate a,c diamide + Triphosphate (R05220, EC 2.5.1.17). Catalysed by cob(I)alamin adenosyltransferase: Hhal_1925; cob(I)alamin adenosyltransferase: Hhal_1908.
  Uroporphyrinogen I => Coproporphyrinogen I. Uroporphyrinogen I <=> Coproporphyrinogen I + 4 CO2 (R04972, EC 4.1.1.37). Catalysed by uroporphyrinogen decarboxylase: Hhal_1058.
  Protoporphyrin => Magnesium protoporphyrin. ATP + Protoporphyrin + Magnesium cation + H2O <=> ADP + Orthophosphate + Magnesium protoporphyrin + 2 H+ (R03877, EC 6.6.1.1). Catalysed by magnesium chelatase subunit H: Hhal_1635; magnesium chelatase subunit D: Hhal_1621; magnesium chelatase subunit I: Hhal_1622.
  Magnesium protoporphyrin => Magnesium protoporphyrin monomethyl ester. S-Adenosyl-L-methionine + Magnesium protoporphyrin <=> S-Adenosyl-L-homocysteine + Magnesium protoporphyrin monomethyl ester (R04237, EC 2.1.1.11). Catalysed by magnesium-protoporphyrin O-methyltransferase: Hhal_1633.
  Divinylprotochlorophyllide => Protochlorophyllide. Divinylprotochlorophyllide + 2 H+ <=> Protochlorophyllide (R06271). Catalysed by divinyl protochlorophyllide a 8-vinyl-reductase: Hhal_1626.
  Chlorophyllide => Chlorophyll a. Chlorophyllide + Phytyl diphosphate <=> Chlorophyll a + Diphosphate (R06284, EC 2.5.1.62). Catalysed by chlorophyll/bacteriochlorophyll a synthase: Hhal_1600.
  Chlorophyllide => 3-Vinylbacteriochlorophyllide a. Chlorophyllide + 2 Reduced ferredoxin + ATP + H2O + 2 H+ <=> 3-Vinylbacteriochlorophyllide a + 2 Oxidized ferredoxin + ADP + Orthophosphate (R09053, EC 1.3.7.15). Catalysed by 3,8-divinyl chlorophyllide a/chlorophyllide a reductase subunit X: Hhal_1610; 3,8-divinyl chlorophyllide a/chlorophyllide a reductase subunit Y: Hhal_1609; 3,8-divinyl chlorophyllide a/chlorophyllide a reductase subunit Z: Hhal_1608.
  3-Vinylbacteriochlorophyllide a => 3-Hydroxyethylbacteriochlorophyllide a. 3-Vinylbacteriochlorophyllide a + H2O <=> 3-Hydroxyethylbacteriochlorophyllide a (R09054, EC 4.2.1.165). Catalysed by 3-vinyl bacteriochlorophyllide hydratase: Hhal_1638.
  3-Hydroxyethylbacteriochlorophyllide a => Bacteriochlorophyllide a. 3-Hydroxyethylbacteriochlorophyllide a + NAD+ <=> Bacteriochlorophyllide a + NADH + H+ (R09055, EC 1.1.1.396). Catalysed by bacteriochlorophyllide a dehydrogenase: Hhal_1611.
  Bacteriochlorophyllide b => Geranylgeranyl bacteriochlorophyllide b. Bacteriochlorophyllide b + Geranylgeranyl diphosphate <=> Geranylgeranyl bacteriochlorophyllide b + Diphosphate (R11517, EC 2.5.1.133). Catalysed by chlorophyll/bacteriochlorophyll a synthase: Hhal_1600.
  Geranylgeranyl bacteriochlorophyllide b => Bacteriochlorophyll b. Geranylgeranyl bacteriochlorophyllide b + 3 NADPH + 3 H+ <=> Bacteriochlorophyll b + 3 NADP+ (R11518, EC 1.3.1.111). Catalysed by geranylgeranyl diphosphate/geranylgeranyl-bacteriochlorophyllide a reductase: Hhal_1602.
  Bacteriochlorophyllide a => Geranylgeranyl bacteriochlorophyllide a. Geranylgeranyl diphosphate + Bacteriochlorophyllide a <=> Geranylgeranyl bacteriochlorophyllide a + Diphosphate (R11514, EC 2.5.1.133). Catalysed by chlorophyll/bacteriochlorophyll a synthase: Hhal_1600.
  Geranylgeranyl bacteriochlorophyllide a => Bacteriochlorophyll a. Bacteriochlorophyll a + 3 NADP+ <=> Geranylgeranyl bacteriochlorophyllide a + 3 NADPH + 3 H+ (R11226, EC 1.3.1.111). Catalysed by geranylgeranyl diphosphate/geranylgeranyl-bacteriochlorophyllide a reductase: Hhal_1602.
  Chlorophyllide => 3-Hydroxyethylchlorophyllide a. Chlorophyllide + H2O <=> 3-Hydroxyethylchlorophyllide a (R09059, EC 4.2.1.165). Catalysed by 3-vinyl bacteriochlorophyllide hydratase: Hhal_1638.
  3-Hydroxyethylchlorophyllide a => 3-Hydroxyethylbacteriochlorophyllide a. 3-Hydroxyethylchlorophyllide a + 2 Reduced ferredoxin + ATP + H2O + 2 H+ <=> 3-Hydroxyethylbacteriochlorophyllide a + 2 Oxidized ferredoxin + ADP + Orthophosphate (R09060, EC 1.3.7.15). Catalysed by 3,8-divinyl chlorophyllide a/chlorophyllide a reductase subunit X: Hhal_1610; 3,8-divinyl chlorophyllide a/chlorophyllide a reductase subunit Y: Hhal_1609; 3,8-divinyl chlorophyllide a/chlorophyllide a reductase subunit Z: Hhal_1608.
  Chlorophyllide b => Chlorophyll b. Chlorophyllide b + Phytyl diphosphate <=> Chlorophyll b + Diphosphate (R09067, EC 2.5.1.62). Catalysed by chlorophyll/bacteriochlorophyll a synthase: Hhal_1600.
  Protochlorophyllide => Chlorophyllide. Chlorophyllide + Oxidized ferredoxin + 2 ADP + 2 Orthophosphate <=> Protochlorophyllide + Reduced ferredoxin + 2 ATP + 2 H2O (R06282, EC 1.3.7.7). Catalysed by light-independent protochlorophyllide reductase subunit L: Hhal_1634; light-independent protochlorophyllide reductase subunit N: Hhal_1637; light-independent protochlorophyllide reductase subunit B: Hhal_1636.
  13(1)-Oxo-magnesium-protoporphyrin IX 13-monomethyl ester => Divinylprotochlorophyllide. 13(1)-Oxo-magnesium-protoporphyrin IX 13-monomethyl ester + S-Adenosyl-L-methionine <=> Divinylprotochlorophyllide + 5'-Deoxyadenosine + L-Methionine (R06270, EC 1.21.98.3). Catalysed by anaerobic magnesium-protoporphyrin IX monomethyl ester cyclase: Hhal_1625.
  13(1)-Hydroxy-magnesium-protoporphyrin IX 13-monomethyl ester => 13(1)-Oxo-magnesium-protoporphyrin IX 13-monomethyl ester. 13(1)-Hydroxy-magnesium-protoporphyrin IX 13-monomethyl ester + S-Adenosyl-L-methionine <=> 13(1)-Oxo-magnesium-protoporphyrin IX 13-monomethyl ester + 5'-Deoxyadenosine + L-Methionine (R06269, EC 1.21.98.3). Catalysed by anaerobic magnesium-protoporphyrin IX monomethyl ester cyclase: Hhal_1625.
  Magnesium protoporphyrin monomethyl ester => 13(1)-Hydroxy-magnesium-protoporphyrin IX 13-monomethyl ester. Magnesium protoporphyrin monomethyl ester + S-Adenosyl-L-methionine + H2O <=> 13(1)-Hydroxy-magnesium-protoporphyrin IX 13-monomethyl ester + 5'-Deoxyadenosine + L-Methionine (R06268, EC 1.21.98.3). Catalysed by anaerobic magnesium-protoporphyrin IX monomethyl ester cyclase: Hhal_1625.
  Fe2+ => Fe3+. Oxygen + 4 Fe2+ + 4 H+ <=> 4 Fe3+ + 2 H2O (R00078, EC 1.16.3.1). Catalysed by bacterioferritin: Hhal_0882.
  Cob(I)alamin => Cobamide coenzyme. ATP + Cob(I)alamin <=> Triphosphate + Cobamide coenzyme (R01492, EC 2.5.1.17). Catalysed by cob(I)alamin adenosyltransferase: Hhal_1925; cob(I)alamin adenosyltransferase: Hhal_1908.
  Cobinamide => Adenosyl cobinamide. ATP + Cobinamide <=> Triphosphate + Adenosyl cobinamide (R07268, EC 2.5.1.17). Catalysed by cob(I)alamin adenosyltransferase: Hhal_1925; cob(I)alamin adenosyltransferase: Hhal_1908.

## Compounds on the reference map, across all species
L-Glutamate; Heme; Glycine; L-Threonine; Cobamide coenzyme; 5-Aminolevulinate; Bilirubin; Biliverdin; Cytochrome c; Cob(II)alamin; Siroheme; Cob(I)alamin; Porphobilinogen; Aquacob(III)alamin; Hydroxymethylbilane; Uroporphyrinogen III; Protoporphyrinogen IX; Hemoglobin; Chlorophyllide; Protoporphyrin; Precorrin 2; Uroporphyrin III; 4,5-Dioxopentanoate; Cyanocobalamin; Protochlorophyllide; L-Glutamyl-tRNA(Glu); Transferrin[Fe(II)]2; Dimethylbenzimidazole; Transferrin[Fe(III)]2; (R)-1-Aminopropan-2-ol; Coproporphyrinogen III; Aminoimidazole ribotide; Magnesium protoporphyrin; (S)-4-Amino-5-oxopentanoate; D-1-Aminopropan-2-ol O-phosphate; Magnesium protoporphyrin monomethyl ester; N1-(5-Phospho-alpha-D-ribosyl)-5,6-dimethylbenzimidazole; Chlorophyll a; Chlorophyll b; Uroporphyrinogen I; Uroporphyrin I; Coproporphyrinogen I; Coproporphyrin I; Coproporphyrin III; Precorrin 3A; Cobyrinate; Cobinamide; alpha-Ribazole; Coenzyme F430; Sirohydrochlorin; Apoferritin; Apotransferrin; Oxyhemoglobin; Myoglobin; Cytochrome a; Catalase; Peroxidase; (3Z)-Phycocyanobilin; Bilirubin beta-diglucuronide; L-Urobilinogen; I-Urobilinogen; D-Urobilinogen; L-Urobilin; Urobilin; D-Urobilin; Pheophytin a; Bacteriopheophytin; (3Z)-Phycoerythrobilin; (3Z)-Phytochromobilin; Precorrin 6Y; Precorrin 6X; Hydrogenobyrinate; Precorrin 3B; Precorrin 4; Precorrin 8X; Precorrin 5; Hydrogenobyrinate a,c diamide; Cob(II)yrinate a,c diamide; Cob(I)yrinate a,c diamide; Adenosyl cobyrinate a,c diamide; Adenosyl cobyrinate hexaamide; Adenosyl cobinamide; Adenosyl cobinamide phosphate; Adenosine-GDP-cobinamide; Bacteriochlorophyll a; Bacteriochlorophyll b; Cobalt-sirohydrochlorin; Cobalt-precorrin 4; Cobalt-precorrin 6; Cobalt-dihydro-precorrin 6; Cobalt-precorrin 8; 15,16-Dihydrobiliverdin; 13(1)-Hydroxy-magnesium-protoporphyrin IX 13-monomethyl ester; 13(1)-Oxo-magnesium-protoporphyrin IX 13-monomethyl ester; Divinylprotochlorophyllide; Divinyl chlorophyllide a; Divinylchlorophyll a; Zn-Bacteriochlorophyll a; L-Threonine O-3-phosphate; Fe2+; Fe3+; Heme A; Heme O; Cobalt-precorrin 5A; Cobalt-precorrin 5B; Cobalt-precorrin 7; 7(1)-Hydroxychlorophyllide a; Chlorophyllide b; Cobalt-factor III; Pheophorbide a; Red chlorophyll catabolite; Pyropheophorbide a; Primary fluorescent chlorophyll catabolite; 7(1)-Hydroxychlorophyll a; 3-Vinylbacteriochlorophyllide a; 3-Hydroxyethylbacteriochlorophyllide a; 3-Hydroxyethylchlorophyllide a; Bacteriochlorophyllide a; Bacteriochlorophyllide b; 8-Ethyl-12-methyl-3-vinylbacteriochlorophyllide d; Bacteriochlorophyllide d; Bacteriochlorophyllide c; Bacteriochlorophyll d; Bacteriochlorophyll c; Ferritin; 5-Oxo-delta-bilirubin; Geranylgeranyl bacteriochlorophyllide a; Fe-coproporphyrin III; 8,12-Diethyl-3-vinylbacteriochlorophyllide d; 12-Ethyl-8-propyl-3-vinylbacteriochlorophyllide d; 12-Ethyl-8-isobutyl-3-vinylbacteriochlorophyllide d; 8-Ethyl-12-methylbacteriochlorophyllide d; 8,12-Diethylbacteriochlorophyllide d; 12-Ethyl-8-propylbacteriochlorophyllide d; 12-Ethyl-8-isobutylbacteriochlorophyllide d; Geranylgeranyl bacteriochlorophyllide b; Nickel-sirohydrochlorin; Nickel-sirohydrochlorin a,c-diamide; 15,17(3)-Seco-F430-17(3)-acid; Bacteriochlorophyllide e; Biliverdin-IX-delta; Biliverdin-IX-beta; 5-Hydroxybenzimidazole; 12,18-Didecarboxysiroheme; Dihydro-heme d1; Heme d1; 5-Methoxybenzimidazole; 5-Methoxy-6-methylbenzimidazole

## Modules complete in this genome
  Heme biosynthesis, plants and bacteria, glutamate => heme (M00121)
  Cobalamin biosynthesis, cobyrinate a,c-diamide => cobalamin (M00122)
  Siroheme biosynthesis, glutamyl-tRNA => siroheme (M00846)

## Related pathways
  Purine metabolism; Alanine, aspartate and glutamate metabolism; Glycine, serine and threonine metabolism; Riboflavin metabolism
